1,4-dihydroxy-2-naphthoate biosynthesis in Halomicrobium mukohataei DSM 12286

Class: Quinol/quinone metabolism. Proteins placed by automatic annotation (unreviewed entries).

Sub-pathway: 1,4-dihydroxy-2-naphthoate from chorismate
Step 2 of 7: 2-succinyl-5-enolpyruvyl-6-hydroxy-3-cyclohexene-1-carboxylic-acid synthase (EC 2.2.1.9). Genes: menD (Hmuk_2535, C7NYV4)
  isochorismate + 2-oxoglutarate + H(+) = 5-enolpyruvoyl-6-hydroxy-2-succinyl-cyclohex-3-ene-1-carboxylate + CO2 [RHEA:25593]
Step 4 of 7: o-succinylbenzoate synthase (EC 4.2.1.113). Genes: menC (Hmuk_2249, C7NXC8)
  (1R,6R)-6-hydroxy-2-succinyl-cyclohexa-2,4-diene-1-carboxylate = 2-succinylbenzoate + H2O [RHEA:10196]
Step 6 of 7: 1,4-dihydroxy-2-naphthoyl-CoA synthase (EC 4.1.3.36). Genes: menB (Hmuk_2252, C7NXD1)
  2-succinylbenzoyl-CoA + H(+) = 1,4-dihydroxy-2-naphthoyl-CoA + H2O [RHEA:26562]
